Riboflavin metabolism - Paraburkholderia phytofirmans PsJN
KEGG pathway bpy00740
Organism: Paraburkholderia phytofirmans PsJN (Prokaryotes > Bacteria > Betaproteobacteria > Paraburkholderia)
The steps and any description are KEGG's general ones. This genome's genes are matched to them by orthology.
Class: Metabolism > Metabolism of cofactors and vitamins

Riboflavin biosynthesis, plants and bacteria, GTP => riboflavin/FMN/FAD (module M00125, partly present):
Step 1: GTP => 2,5-Diamino-6-(5-phospho-D-ribosylamino)pyrimidin-4(3H)-one. GTP + 4 H2O <=> Formate + 2,5-Diamino-6-(5-phospho-D-ribosylamino)pyrimidin-4(3H)-one + 2 Orthophosphate (R00425, EC 3.5.4.25). Catalysed by GTP cyclohydrolase II: Bphyt_4975; 3,4-dihydroxy 2-butanone 4-phosphate synthase / GTP cyclohydrolase II: Bphyt_3101.
Step 2: 2,5-Diamino-6-(5-phospho-D-ribosylamino)pyrimidin-4(3H)-one => 5-Amino-6-(5'-phosphoribosylamino)uracil. 2,5-Diamino-6-(5-phospho-D-ribosylamino)pyrimidin-4(3H)-one + H2O <=> 5-Amino-6-(5'-phosphoribosylamino)uracil + Ammonia (R03459, EC 3.5.4.26). Catalysed by diaminohydroxyphosphoribosylaminopyrimidine deaminase / 5-amino-6-(5-phosphoribosylamino)uracil reductase: Bphyt_3099.
Step 3: 5-Amino-6-(5'-phosphoribosylamino)uracil => 5-Amino-6-(5'-phospho-D-ribitylamino)uracil. 5-Amino-6-(5'-phospho-D-ribitylamino)uracil + NADP+ <=> 5-Amino-6-(5'-phosphoribosylamino)uracil + NADPH + H+ (R03458, EC 1.1.1.193). Catalysed by diaminohydroxyphosphoribosylaminopyrimidine deaminase / 5-amino-6-(5-phosphoribosylamino)uracil reductase: Bphyt_3099.
Step 4: 5-Amino-6-(5'-phospho-D-ribitylamino)uracil => 5-Amino-6-(1-D-ribitylamino)uracil. Reaction R07280. No gene is listed for this step.
Step 5: New starting compound: D-Ribulose 5-phosphate => L-3,4-Dihydroxybutan-2-one 4-phosphate. D-Ribulose 5-phosphate <=> L-3,4-Dihydroxybutan-2-one 4-phosphate + Formate (R07281, EC 4.1.99.12). Catalysed by 3,4-dihydroxy 2-butanone 4-phosphate synthase: Bphyt_3324; 3,4-dihydroxy 2-butanone 4-phosphate synthase / GTP cyclohydrolase II: Bphyt_3101.
Step 6: 5-Amino-6-(1-D-ribitylamino)uracil + L-3,4-Dihydroxybutan-2-one 4-phosphate => 6,7-Dimethyl-8-(D-ribityl)lumazine. 5-Amino-6-(1-D-ribitylamino)uracil + L-3,4-Dihydroxybutan-2-one 4-phosphate <=> 6,7-Dimethyl-8-(D-ribityl)lumazine + 2 H2O + Orthophosphate (R04457, EC 2.5.1.78). Catalysed by 6,7-dimethyl-8-ribityllumazine synthase: Bphyt_3102.
Step 7: 6,7-Dimethyl-8-(D-ribityl)lumazine => Riboflavin. 2 6,7-Dimethyl-8-(D-ribityl)lumazine <=> Riboflavin + 5-Amino-6-(1-D-ribitylamino)uracil (R00066, EC 2.5.1.9). Catalysed by riboflavin synthase: Bphyt_3100.
Step 8: Riboflavin => FMN. ATP + Riboflavin <=> ADP + FMN (R00549, EC 2.7.1.26). Catalysed by riboflavin kinase / FMN adenylyltransferase: Bphyt_3158.
Step 9: FMN => FAD. ATP + FMN <=> Diphosphate + FAD (R00161, EC 2.7.7.2). Catalysed by riboflavin kinase / FMN adenylyltransferase: Bphyt_3158.

Further reactions:
* FMN => Reduced FMN. Reduced FMN + NAD+ <=> FMN + NADH + H+ (R05705, EC 1.5.1.36). Catalysed by flavin reductase (NADH): Bphyt_2167, Bphyt_6112.
* Reduced FMN => Dimethylbenzimidazole. Reduced FMN + Oxygen <=> Dimethylbenzimidazole + D-Erythrose 4-phosphate + H2O (R09083, EC 1.13.11.79). Catalysed by 5,6-dimethylbenzimidazole synthase: Bphyt_4995.
* Dimethylallyl phosphate + Reduced FMN => Prenylated FMNH2. Dimethylallyl phosphate + Reduced FMN <=> Prenylated FMNH2 + Orthophosphate (R11225, EC 2.5.1.129). Catalysed by flavin prenyltransferase: Bphyt_7139, Bphyt_3525.
* FMN => Reduced FMN. Reduced FMN + NADP+ <=> FMN + NADPH + H+ (R05706, EC 1.5.1.38). Catalysed by FMN reductase: Bphyt_5706.
* Riboflavin => Reduced riboflavin. Reduced riboflavin + NAD+ <=> Riboflavin + NADH + H+ (R09750, EC 1.5.1.36). Catalysed by flavin reductase (NADH): Bphyt_2167, Bphyt_6112.
* FAD => FADH2. FADH2 + NAD+ <=> FAD + NADH + H+ (R09748, EC 1.5.1.36). Catalysed by flavin reductase (NADH): Bphyt_2167, Bphyt_6112.
* Dimethylallyl diphosphate => Dimethylallyl phosphate. Dimethylallyl diphosphate + H2O <=> Dimethylallyl phosphate + Orthophosphate (R12896, EC 3.6.1.-). Catalysed by ADP-ribose diphosphatase: Bphyt_1358.

Compounds on the reference map, across all species:
FAD; GTP; FMN; D-Ribulose 5-phosphate; Dimethylallyl diphosphate; Riboflavin; Ribitol; Reduced riboflavin; 5-Amino-6-(5'-phosphoribosylamino)uracil; 2,5-Diamino-6-(5-phospho-D-ribosylamino)pyrimidin-4(3H)-one; FADH2; Prenol; Lumichrome; Reduced FMN; Dimethylbenzimidazole; 6,7-Dimethyl-8-(D-ribityl)lumazine; 5-Amino-6-(5'-phospho-D-ribitylamino)uracil; 5-Amino-6-(1-D-ribitylamino)uracil; 7-Hydroxy-6-methyl-8-ribityllumazine; L-3,4-Dihydroxybutan-2-one 4-phosphate; 2-Amino-5-formylamino-6-(5-phospho-D-ribosylamino)pyrimidin-4(3H)-one; 2,5-Diamino-6-(5-phospho-D-ribitylamino)pyrimidin-4(3H)-one; Dimethylallyl phosphate; Prenylated FMNH2

Related pathways:
* Pentose phosphate pathway; Pentose and glucuronate interconversions; Purine metabolism; Porphyrin metabolism; Terpenoid backbone biosynthesis
